Tricarboxylic acid cycle in Aquiflexum balticum DSM 16537

Class: Carbohydrate metabolism. Proteins placed by automatic annotation (unreviewed entries).

Sub-pathway: (S)-malate from fumarate
Step 1 of 1: fumarate hydratase (EC 4.2.1.2). Genes: fumC (SAMN00777080_1142, A0A1W2H1U1)
  (S)-malate = fumarate + H2O [RHEA:12460]

Sub-pathway: isocitrate from oxaloacetate
Step 1 of 2: citrate synthase (unknown stereospecificity) (EC 2.3.3.16); citrate (Si)-synthase (EC 2.3.3.1). Genes: SAMN00777080_4806 (A0A1W2HC50)
  oxaloacetate + acetyl-CoA + H2O = citrate + CoA + H(+) [RHEA:16845]
Step 2 of 2: aconitate hydratase (EC 4.2.1.3). Genes: SAMN00777080_4473 (A0A1W2HAA1), SAMN00777080_4784 (A0A1W2HB32)
  citrate = D-threo-isocitrate [RHEA:10336]

Sub-pathway: succinate from succinyl-CoA (ligase route)
Step 1 of 1: succinate--CoA ligase (ADP-forming) (EC 6.2.1.5); succinate--CoA ligase (GDP-forming) (EC 6.2.1.4). Genes: sucD (SAMN00777080_1994, A0A1W2H460), sucC (SAMN00777080_4125, A0A1W2H9K6)
  succinate + ATP + CoA = succinyl-CoA + ADP + phosphate [RHEA:17661]
  GTP + succinate + CoA = succinyl-CoA + GDP + phosphate [RHEA:22120]
